Pentose phosphate pathway in Frischella perrara

Class: Carbohydrate degradation. Proteins placed by automatic annotation (unreviewed entries).

Sub-pathway: D-ribose 5-phosphate from D-ribulose 5-phosphate (non-oxidative stage)
Step 1 of 1: ribose-5-phosphate isomerase (EC 5.3.1.6). Genes: rpiA (FPB0191_00016, A0A0A7RX94)
  aldehydo-D-ribose 5-phosphate = D-ribulose 5-phosphate [RHEA:14657]

Sub-pathway: D-glyceraldehyde 3-phosphate and beta-D-fructose 6-phosphate from D-ribose 5-phosphate and D-xylulose 5-phosphate (non-oxidative stage)
Step 2 of 3: transaldolase (EC 2.2.1.2). Genes: tal (FPB0191_00498, A0A0A7RYF7)
  D-sedoheptulose 7-phosphate + D-glyceraldehyde 3-phosphate = D-erythrose 4-phosphate + beta-D-fructose 6-phosphate [RHEA:17053]

Sub-pathway: D-ribulose 5-phosphate from D-glucose 6-phosphate (oxidative stage)
Step 1 of 3: glucose-6-phosphate dehydrogenase (NADP(+)) (EC 1.1.1.49); glucose-6-phosphate dehydrogenase [NAD(P)(+)] (EC 1.1.1.363). Genes: zwf (FPB0191_01676, A0A0A7S3T6)
  D-glucose 6-phosphate + NADP(+) = 6-phospho-D-glucono-1,5-lactone + NADPH + H(+) [RHEA:15841]
Step 2 of 3: 6-phosphogluconolactonase (EC 3.1.1.31). Genes: pgl (FPB0191_01677, A0A0A7S229)
  6-phospho-D-glucono-1,5-lactone + H2O = 6-phospho-D-gluconate + H(+) [RHEA:12556]
Step 3 of 3: phosphogluconate dehydrogenase (NADP(+)-dependent, decarboxylating) (EC 1.1.1.44). Genes: FPB0191_00831 (A0A0A7S1C3)
  6-phospho-D-gluconate + NADP(+) = D-ribulose 5-phosphate + CO2 + NADPH [RHEA:10116]
